Pathway: Nicotinate and nicotinamide metabolism - Thalassiosira pseudonana
KEGG pathway tps00760
Organism: Thalassiosira pseudonana (Eukaryotes > Protists > Stramenopiles > Diatoms)
The steps and any description are KEGG's general ones. This genome's genes are matched to them by orthology.
Class: Metabolism > Metabolism of cofactors and vitamins

## NAD biosynthesis, aspartate => quinolinate => NAD (module M00115, partly present)
1) L-Aspartate => Iminoaspartate. Reaction R00481 or R07410 or R07407. No gene is listed for this step.
2) Iminoaspartate => Quinolinate. Quinolinate + 2 H2O + Orthophosphate <=> Iminoaspartate + Glycerone phosphate (R04292, EC 2.5.1.72). Catalysed by quinolinate synthase: THAPSDRAFT_261991.
3) Quinolinate => Nicotinate D-ribonucleotide. Nicotinate D-ribonucleotide + Diphosphate + CO2 <=> Quinolinate + 5-Phospho-alpha-D-ribose 1-diphosphate (R03348, EC 2.4.2.19). Catalysed by nicotinate-nucleotide pyrophosphorylase (carboxylating): THAPSDRAFT_36964.
4) Nicotinate D-ribonucleotide <=> Deamino-NAD+. Reaction R03005. No gene is listed for this step.
5) Deamino-NAD+ => NAD+. ATP + Deamino-NAD+ + L-Glutamine + H2O <=> AMP + Diphosphate + NAD+ + L-Glutamate (R00257, EC 6.3.5.1). Catalysed by NAD+ synthase (glutamine-hydrolysing): THAPS_269255.

## Further reactions
Nicotinate D-ribonucleotide <=> Nicotinate. Nicotinate D-ribonucleotide + Diphosphate + ADP + Orthophosphate <=> Nicotinate + 5-Phospho-alpha-D-ribose 1-diphosphate + ATP + H2O + H+ (R01724, EC 6.3.4.21). Catalysed by nicotinate phosphoribosyltransferase: THAPSDRAFT_268929.
Nicotinate D-ribonucleotide => Nicotinate D-ribonucleoside. Nicotinate D-ribonucleotide + H2O <=> Nicotinate D-ribonucleoside + Orthophosphate (R03346, EC 3.1.3.-). Catalysed by IMP and pyridine-specific 5'-nucleotidase: THAPSDRAFT_34077.
Nicotinate D-ribonucleoside <=> Nicotinate. Nicotinate D-ribonucleoside + Orthophosphate <=> Nicotinate + alpha-D-Ribose 1-phosphate + H+ (R02295, EC 2.4.2.1). Catalysed by purine-nucleoside phosphorylase: PNP1 (THAPSDRAFT_29547).
Deamino-NAD+ => Nicotinate D-ribonucleotide. Deamino-NAD+ + H2O <=> AMP + Nicotinate D-ribonucleotide (R03004, EC 3.6.1.22). Catalysed by NAD+ diphosphatase: THAPSDRAFT_268408.
NAD+ => Nicotinamide D-ribonucleotide. NAD+ + H2O <=> AMP + Nicotinamide D-ribonucleotide (R00103, EC 3.6.1.22). Catalysed by NAD+ diphosphatase: THAPSDRAFT_268408.
NAD+ => NADP+. ATP + NAD+ <=> ADP + NADP+ (R00104, EC 2.7.1.23). Catalysed by NAD+ kinase: THAPSDRAFT_264364, THAPSDRAFT_34851.
NAD+ => Nicotinamide. NAD+ + Histone N6-acetyl-L-lysine + H2O <=> Nicotinamide + Histone-L-lysine + O-Acetyl-ADP-ribose + H+ (R10633, EC 2.3.1.286). Catalysed by NAD-dependent protein deacetylase SIR2: THAPSDRAFT_35956; NAD-dependent protein deacetylase sirtuin 2: THAPSDRAFT_264809, THAPS_16405; NAD-dependent protein deacetylase sirtuin 6: THAPSDRAFT_269475, THAPS_264494.
NAD+ => Nicotinamide. NAD+ + Protein N6-acetyl-L-lysine + H2O <=> Nicotinamide + Protein lysine + O-Acetyl-ADP-ribose + H+ (R10634, EC 2.3.1.286). Catalysed by NAD-dependent protein deacetylase SIR2: THAPSDRAFT_35956; NAD-dependent protein deacetylase sirtuin 2: THAPSDRAFT_264809, THAPS_16405; NAD-dependent protein deacetylase sirtuin 6: THAPSDRAFT_269475, THAPS_264494.
NAD+ <=> NADP+. NADPH + NAD+ + H+ <=> NADP+ + NADH + H+ (R13176, EC 7.1.1.1). Catalysed by proton-translocating NAD(P)+ transhydrogenase: THAPSDRAFT_33859, THAPSDRAFT_8524.
Nicotinamide D-ribonucleotide => Nicotinamide-beta-riboside. Nicotinamide D-ribonucleotide + H2O <=> Nicotinamide-beta-riboside + Orthophosphate (R02323, EC 3.1.3.-). Catalysed by IMP and pyridine-specific 5'-nucleotidase: THAPSDRAFT_34077.
Nicotinamide-beta-riboside <=> Nicotinamide. Nicotinamide-beta-riboside + Orthophosphate <=> Nicotinamide + alpha-D-Ribose 1-phosphate (R02294, EC 2.4.2.1). Catalysed by purine-nucleoside phosphorylase: PNP1.
